Tyrosine, Tryptophan, and Phenylalanine Metabolism in Corynebacterium camporealensis DSM 44610
Subsystem of EMBL GEMs Corynebacterium camporealensis DSM 44610, a genome-scale metabolic model of Corynebacterium camporealensis DSM 44610. It holds 20 reactions and 19 genes.
The model file names no subsystems; reactions are grouped by the subsystem or pathway that their identifiers have in BiGG, VMH, KEGG or MetaCyc, so a group may be only a fragment of its pathway.

reaction | equation | compartment | EC | gene rule | PMID
3-deoxy-D-arabino-heptulosonate 7-phosphate synthetase | D-Erythrose 4-phosphate + H2O + Phosphoenolpyruvate → 2-Dehydro-3-deoxy-D-arabino-heptonate 7-phosphate + Phosphate | cytosol | 2.5.1.54 | WP_035105254.1 | -
3-dehydroquinate synthase | 2-Dehydro-3-deoxy-D-arabino-heptonate 7-phosphate → 3-Dehydroquinate + Phosphate | cytosol | 4.2.3.4 | WP_046453403.1 | -
3-dehydroquinate dehydratase, irreversible | 3-Dehydroquinate → 3-Dehydroshikimate + H2O | cytosol | 4.2.1.10 | WP_046453402.1 | -
Shikimate dehydrogenase | 3-Dehydroshikimate + H+ + Nicotinamide adenine dinucleotide phosphate - reduced ⇌ Nicotinamide adenine dinucleotide phosphate + Shikimate | cytosol | 1.1.1.282 | WP_035104773.1 | -
Shikimate kinase | ATP + Shikimate → ADP + H+ + Shikimate 5-phosphate | cytosol | 2.7.1.71 | WP_035104768.1 | -
3-phosphoshikimate 1-carboxyvinyltransferase | Phosphoenolpyruvate + Shikimate 5-phosphate ⇌ 5-O-(1-Carboxyvinyl)-3-phosphoshikimate + Phosphate | cytosol | 2.5.1.19 | WP_035106892.1 | -
Chorismate synthase | 5-O-(1-Carboxyvinyl)-3-phosphoshikimate → Chorismate + Phosphate | cytosol | 4.2.3.5 | WP_035104770.1 | -
Anthranilate synthase | Chorismate + L-Glutamine → Anthranilate + L-Glutamate + H+ + Pyruvate | cytosol | 4.1.3.27 | WP_035106146.1 and WP_035106148.1 | -
Anthranilate phosphoribosyltransferase | Anthranilate + 5-Phospho-alpha-D-ribose 1-diphosphate → Diphosphate + N-(5-Phospho-D-ribosyl)anthranilate | cytosol | 2.4.2.18 | WP_035106146.1 | -
Phosphoribosylanthranilate isomerase (irreversible) | N-(5-Phospho-D-ribosyl)anthranilate → 1-(2-Carboxyphenylamino)-1-deoxy-D-ribulose 5-phosphate | cytosol | 5.3.1.24 | WP_035105156.1 or WP_035106144.1 | -
Indole-3-glycerol-phosphate synthase | 1-(2-Carboxyphenylamino)-1-deoxy-D-ribulose 5-phosphate + H+ → C'-(3-Indolyl)-glycerol 3-phosphate + CO2 + H2O | cytosol | 4.1.1.48 | WP_035105144.1 or WP_035106144.1 | -
Tryptophan synthase (indoleglycerol phosphate) | C'-(3-Indolyl)-glycerol 3-phosphate + L-Serine → Glyceraldehyde 3-phosphate + H2O + L-Tryptophan | cytosol | 4.2.1.20 | WP_035106139.1 and WP_035106141.1 | -
Tryptophan synthase (indoleglycerol phosphate) | C'-(3-Indolyl)-glycerol 3-phosphate → Glyceraldehyde 3-phosphate + Indole | cytosol | 4.2.1.20 | WP_035106139.1 and WP_035106141.1 | -
Tryptophan synthase (indole) | Indole + L-Serine → H2O + L-Tryptophan | cytosol | 4.2.1.20 | WP_046453235.1 or (WP_035106139.1 and WP_035106141.1) | -
Phenylalanine transaminase | 2-Oxoglutarate + L-Phenylalanine ⇌ L-Glutamate + Phenylpyruvate | cytosol | 2.6.1.9 | WP_035105735.1 or WP_035106352.1 | -
Tyrosine transaminase | 2-Oxoglutarate + L-Tyrosine ⇌ 3-(4-Hydroxyphenyl)pyruvate + L-Glutamate | cytosol | 2.6.1.1, 2.6.1.5, 2.6.1.57 | WP_035105735.1 or WP_035106352.1 | -
Indolepyruvate ferredoxin oxidoreductase (phenylpyvurate) | Coenzyme A + Phenylpyruvate + Ferredoxin (oxidized form 4:2) ⇌ CO2 + H+ + Phenylacetyl-CoA + Ferredoxin (reduced form 4:2) | cytosol | - | - | -
Chorismate mutase | Chorismate → Prephenate | cytosol | 5.4.99.5 | - | -
Prephenate dehydrogenase | Nicotinamide adenine dinucleotide + Prephenate → 3-(4-Hydroxyphenyl)pyruvate + CO2 + Nicotinamide adenine dinucleotide - reduced | cytosol | 1.3.1.12 | WP_046453136.1 | -
Prephenate dehydratase | H+ + Prephenate → CO2 + H2O + Phenylpyruvate | cytosol | 4.2.1.91 | WP_035106289.1 | -

Genes: WP_035106146.1, WP_035106148.1, WP_035104770.1, WP_035105254.1, WP_046453403.1, WP_046453402.1, WP_035105144.1, WP_035106144.1, WP_035105735.1, WP_035106352.1, WP_046453136.1, WP_035106289.1, WP_035105156.1, WP_035106892.1, WP_035104773.1, WP_035104768.1, WP_035106139.1, WP_035106141.1, WP_046453235.1